# Photosynthesis > photophosphorylation > photosystem II > photosynthetic acclimation > non-photochemical quenching (NPQ) > qE/qZ-type quenching > xanthophyll cycle > zeaxanthin epoxidase (ZEP)

Organism: Marchantia polymorpha
Source: MapMan bin assignment (MapMan store resource 538)

Genes assigned to this bin (1):
- mapoly0028s0084

Identifier: 1.1.1.5.3.1.2.2
Parent bin: Photosynthesis > photophosphorylation > photosystem II > photosynthetic acclimation > non-photochemical quenching (NPQ) > qE/qZ-type quenching > xanthophyll cycle
